Dimethylallyl diphosphate biosynthesis in Filobasidium floriforme

Class: Isoprenoid biosynthesis. Proteins placed by automatic annotation (unreviewed entries).

Sub-pathway: dimethylallyl diphosphate from isopentenyl diphosphate
Step 1 of 1: isopentenyl-diphosphate Delta-isomerase (EC 5.3.3.2). Genes: FFLO_00253 (A0A8K0NR17)
  isopentenyl diphosphate = dimethylallyl diphosphate [RHEA:23284]
